# Non-homologous end-joining - Trichoderma reesei RUT C-30
KEGG pathway trr03450
Organism: Trichoderma reesei RUT C-30 (Eukaryotes > Fungi > Ascomycetes > Sordariomycetes)
The steps and any description are KEGG's general ones. This genome's genes are matched to them by orthology.
Class: Genetic Information Processing > Replication and repair

Genes
  M419DRAFT_8372: ku70 protein [K10884]
  M419DRAFT_5956: Ku70/Ku80 N-terminal alpha/beta domain-containing protein [K10885]
  M419DRAFT_134463: hypothetical protein [K10887; EC 3.1.-.-]
  M419DRAFT_74990: ATP-dependent DNA ligase [K10777; EC 6.5.1.1]
  M419DRAFT_97984: hypothetical protein [K10777; EC 6.5.1.1]
  M419DRAFT_55393: DNA repair exonuclease [K10865]
  M419DRAFT_73190: Nucleotidyltransferase [K10981; EC 2.7.7.7]
  M419DRAFT_85798: Nucleotidyltransferase [K10981; EC 2.7.7.7]
  M419DRAFT_35019: DNA-repair protein rad2 [K04799; EC 3.1.-.-]
